Valine, leucine and isoleucine degradation - Cryptococcus depauperatus
KEGG pathway cdep00280
Organism: Cryptococcus depauperatus (Eukaryotes > Fungi > Basidiomycetes > Tremellomycetes)
The steps and any description are KEGG's general ones. This genome's genes are matched to them by orthology.
Class: Metabolism > Amino acid metabolism

Leucine degradation, leucine => acetoacetate + acetyl-CoA (module M00036, partly present):
1. L-Leucine <=> 4-Methyl-2-oxopentanoate. L-Leucine + 2-Oxoglutarate <=> 4-Methyl-2-oxopentanoate + L-Glutamate (R01090, EC 2.6.1.42). Catalysed by branched-chain amino acid aminotransferase: L203_106045 (91090253).
2. 4-Methyl-2-oxopentanoate + Enzyme N6-(lipoyl)lysine => [Dihydrolipoyllysine-residue (2-methylpropanoyl)transferase] S-(3-methylbutanoyl)dihydrolipoyllysine. 4-Methyl-2-oxopentanoate + Thiamin diphosphate <=> 3-Methyl-1-hydroxybutyl-ThPP + CO2 (R07601, EC 1.2.4.4). Catalysed by 2-oxoisovalerate dehydrogenase E1 component subunit beta: L203_103644 (91087854). Then: 3-Methyl-1-hydroxybutyl-ThPP + Enzyme N6-(lipoyl)lysine <=> [Dihydrolipoyllysine-residue (2-methylpropanoyl)transferase] S-(3-methylbutanoyl)dihydrolipoyllysine + Thiamin diphosphate (R07602, EC 1.2.4.4). Catalysed by 2-oxoisovalerate dehydrogenase E1 component subunit beta: L203_103644.
3. [Dihydrolipoyllysine-residue (2-methylpropanoyl)transferase] S-(3-methylbutanoyl)dihydrolipoyllysine => 3-Methylbutanoyl-CoA + Enzyme N6-(dihydrolipoyl)lysine. 3-Methylbutanoyl-CoA + Enzyme N6-(dihydrolipoyl)lysine <=> CoA + [Dihydrolipoyllysine-residue (2-methylpropanoyl)transferase] S-(3-methylbutanoyl)dihydrolipoyllysine (R04097, EC 2.3.1.168). Catalysed by 2-oxoisovalerate dehydrogenase E2 component (dihydrolipoyl transacylase): L203_103731 (91087941).
4. Enzyme N6-(dihydrolipoyl)lysine => Enzyme N6-(lipoyl)lysine. Enzyme N6-(dihydrolipoyl)lysine + NAD+ <=> Enzyme N6-(lipoyl)lysine + NADH + H+ (R07618, EC 1.8.1.4). Catalysed by dihydrolipoyl dehydrogenase: L203_103905 (91088115).
5. From the product of step 3: 3-Methylbutanoyl-CoA => 3-Methylcrotonyl-CoA. 3-Methylbutanoyl-CoA + FAD <=> 3-Methylcrotonyl-CoA + FADH2 (R04095, EC 1.3.8.4, 1.3.8.7). Catalysed by acyl-CoA dehydrogenase: L203_104616 (91088826); isovaleryl-CoA dehydrogenase: L203_103705 (91087915).
6. 3-Methylcrotonyl-CoA => 3-Methylglutaconyl-CoA. ATP + 3-Methylcrotonyl-CoA + HCO3- <=> ADP + Orthophosphate + 3-Methylglutaconyl-CoA (R04138, EC 6.4.1.4). Catalysed by 3-methylcrotonyl-CoA carboxylase alpha subunit: L203_105053 (91089262); 3-methylcrotonyl-CoA carboxylase beta subunit: L203_100972 (91085186).
7. 3-Methylglutaconyl-CoA <=> (S)-3-Hydroxy-3-methylglutaryl-CoA. (S)-3-Hydroxy-3-methylglutaryl-CoA <=> 3-Methylglutaconyl-CoA + H2O (R02085, EC 4.2.1.18). Catalysed by methylglutaconyl-CoA hydratase: L203_103603 (91087814).
8. (S)-3-Hydroxy-3-methylglutaryl-CoA => Acetoacetate. (S)-3-Hydroxy-3-methylglutaryl-CoA <=> Acetyl-CoA + Acetoacetate (R01360, EC 4.1.3.4). Catalysed by hydroxymethylglutaryl-CoA lyase: L203_100639 (91084854).

Further reactions:
- 3-Methyl-2-oxobutanoic acid + Thiamin diphosphate => 2-Methyl-1-hydroxypropyl-ThPP. 3-Methyl-2-oxobutanoic acid + Thiamin diphosphate <=> 2-Methyl-1-hydroxypropyl-ThPP + CO2 (R07599, EC 1.2.4.4). Catalysed by 2-oxoisovalerate dehydrogenase E1 component subunit beta: L203_103644.
- 2-Methyl-1-hydroxypropyl-ThPP + Enzyme N6-(lipoyl)lysine <=> [Dihydrolipoyllysine-residue (2-methylpropanoyl)transferase] S-(2-methylpropanoyl)dihydrolipoyllysine + Thiamin diphosphate (R07600, EC 1.2.4.4). Catalysed by 2-oxoisovalerate dehydrogenase E1 component subunit beta: L203_103644.
- (S)-3-Methyl-2-oxopentanoic acid + Thiamin diphosphate => 2-Methyl-1-hydroxybutyl-ThPP. (S)-3-Methyl-2-oxopentanoic acid + Thiamin diphosphate <=> 2-Methyl-1-hydroxybutyl-ThPP + CO2 (R07603, EC 1.2.4.4). Catalysed by 2-oxoisovalerate dehydrogenase E1 component subunit beta: L203_103644.
- Enzyme N6-(lipoyl)lysine + 2-Methyl-1-hydroxybutyl-ThPP => [Dihydrolipoyllysine-residue (2-methylpropanoyl)transferase] S-(2-methylbutanoyl)dihydrolipoyllysine + Thiamin diphosphate. 2-Methyl-1-hydroxybutyl-ThPP + Enzyme N6-(lipoyl)lysine <=> [Dihydrolipoyllysine-residue (2-methylpropanoyl)transferase] S-(2-methylbutanoyl)dihydrolipoyllysine + Thiamin diphosphate (R07604, EC 1.2.4.4). Catalysed by 2-oxoisovalerate dehydrogenase E1 component subunit beta: L203_103644.
- [Dihydrolipoyllysine-residue (2-methylpropanoyl)transferase] S-(2-methylbutanoyl)dihydrolipoyllysine => (S)-2-Methylbutanoyl-CoA + Enzyme N6-(dihydrolipoyl)lysine. (S)-2-Methylbutanoyl-CoA + Enzyme N6-(dihydrolipoyl)lysine <=> CoA + [Dihydrolipoyllysine-residue (2-methylpropanoyl)transferase] S-(2-methylbutanoyl)dihydrolipoyllysine (R03174, EC 2.3.1.168). Catalysed by 2-oxoisovalerate dehydrogenase E2 component (dihydrolipoyl transacylase): L203_103731.
- (S)-2-Methylbutanoyl-CoA => 2-Methylbut-2-enoyl-CoA. (S)-2-Methylbutanoyl-CoA + Acceptor <=> 2-Methylbut-2-enoyl-CoA + Reduced acceptor (R03172, EC 1.3.8.5, 1.3.8.7). Catalysed by acyl-CoA dehydrogenase: L203_104616; short-chain 2-methylacyl-CoA dehydrogenase: L203_105781 (91089990).
- 2-Methylbut-2-enoyl-CoA => (2S,3S)-3-Hydroxy-2-methylbutanoyl-CoA. (2S,3S)-3-Hydroxy-2-methylbutanoyl-CoA <=> 2-Methylbut-2-enoyl-CoA + H2O (R04204, EC 4.2.1.17). Catalysed by enoyl-CoA hydratase: L203_102919 (91087130).
- (2S,3S)-3-Hydroxy-2-methylbutanoyl-CoA <=> 2-Methylacetoacetyl-CoA. (2S,3S)-3-Hydroxy-2-methylbutanoyl-CoA + NAD+ <=> 2-Methylacetoacetyl-CoA + NADH + H+ (R04203, EC 1.1.1.35). Catalysed by 3-hydroxyacyl-CoA dehydrogenase: L203_106073 (91090281).
- 2-Methylacetoacetyl-CoA => Propanoyl-CoA + Acetyl-CoA. Propanoyl-CoA + Acetyl-CoA <=> CoA + 2-Methylacetoacetyl-CoA (R00927, EC 2.3.1.16). Catalysed by acetyl-CoA acyltransferase 2: L203_102766 (91086977); acetyl-CoA acyltransferase 1: L203_103737 (91087947).
- Acetyl-CoA <=> Acetoacetyl-CoA. 2 Acetyl-CoA <=> CoA + Acetoacetyl-CoA (R00238, EC 2.3.1.16, 2.3.1.9). Catalysed by acetyl-CoA C-acetyltransferase: L203_100802 (91085016); acetyl-CoA acyltransferase 2: L203_102766; acetyl-CoA acyltransferase 1: L203_103737.
- Acetyl-CoA + Acetoacetyl-CoA => (S)-3-Hydroxy-3-methylglutaryl-CoA. (S)-3-Hydroxy-3-methylglutaryl-CoA + CoA <=> Acetyl-CoA + H2O + Acetoacetyl-CoA (R01978, EC 2.3.3.10). Catalysed by hydroxymethylglutaryl-CoA synthase: L203_101505 (91085718).
- [Dihydrolipoyllysine-residue (2-methylpropanoyl)transferase] S-(2-methylpropanoyl)dihydrolipoyllysine => 2-Methylpropanoyl-CoA + Enzyme N6-(dihydrolipoyl)lysine. 2-Methylpropanoyl-CoA + Enzyme N6-(dihydrolipoyl)lysine <=> CoA + [Dihydrolipoyllysine-residue (2-methylpropanoyl)transferase] S-(2-methylpropanoyl)dihydrolipoyllysine (R02662, EC 2.3.1.168). Catalysed by 2-oxoisovalerate dehydrogenase E2 component (dihydrolipoyl transacylase): L203_103731.
- 2-Methylpropanoyl-CoA => 2-Methylprop-2-enoyl-CoA. 2-Methylpropanoyl-CoA + Acceptor <=> 2-Methylprop-2-enoyl-CoA + Reduced acceptor (R02661, EC 1.3.8.5, 1.3.8.7). Catalysed by acyl-CoA dehydrogenase: L203_104616; short-chain 2-methylacyl-CoA dehydrogenase: L203_105781.
- 2-Methylprop-2-enoyl-CoA => (S)-3-Hydroxyisobutyryl-CoA. 2-Methylprop-2-enoyl-CoA + H2O <=> (S)-3-Hydroxyisobutyryl-CoA (R04224, EC 4.2.1.17). Catalysed by enoyl-CoA hydratase: L203_102919.
- (S)-3-Hydroxyisobutyryl-CoA => (S)-3-Hydroxyisobutyrate. (S)-3-Hydroxyisobutyryl-CoA + H2O <=> CoA + (S)-3-Hydroxyisobutyrate (R05064, EC 3.1.2.4). Catalysed by 3-hydroxyisobutyryl-CoA hydrolase: L203_103566 (91087777).
- (S)-Methylmalonate semialdehyde => Methylmalonate. (S)-Methylmalonate semialdehyde + NAD+ + H2O <=> Methylmalonate + NADH + H+ (R03869, EC 1.2.1.3). Catalysed by aldehyde dehydrogenase (NAD+): L203_101206 (91085420), L203_103783 (91087993), L203_106424 (91090632); aldehyde dehydrogenase family 7 member A1: L203_104802 (91089011).
- 3-Methylcrotonyl-CoA <=> 3-Hydroxyisovaleryl-CoA. 3-Hydroxyisovaleryl-CoA <=> 3-Methylcrotonyl-CoA + H2O (R04137, EC 4.2.1.17). Catalysed by enoyl-CoA hydratase: L203_102919.
- Acetoacetate => Acetoacetyl-CoA. ATP + Acetoacetate + CoA <=> AMP + Diphosphate + Acetoacetyl-CoA (R01357, EC 6.2.1.16). Catalysed by acetoacetyl-CoA synthetase: L203_105384 (91089593).
- L-Valine <=> 3-Methyl-2-oxobutanoic acid. L-Valine + 2-Oxoglutarate <=> 3-Methyl-2-oxobutanoic acid + L-Glutamate (R01214, EC 2.6.1.42). Catalysed by branched-chain amino acid aminotransferase: L203_106045.
- 2-Methyl-3-oxopropanoate => Propanoyl-CoA. 2-Methyl-3-oxopropanoate + CoA + NAD+ <=> Propanoyl-CoA + CO2 + NADH + H+ (R00922, EC 1.2.1.27). Catalysed by malonate-semialdehyde dehydrogenase (acetylating) / methylmalonate-semialdehyde dehydrogenase: L203_106114 (91090322).
- L-Isoleucine <=> (S)-3-Methyl-2-oxopentanoic acid. L-Isoleucine + 2-Oxoglutarate <=> (S)-3-Methyl-2-oxopentanoic acid + L-Glutamate (R02199, EC 2.6.1.42). Catalysed by branched-chain amino acid aminotransferase: L203_106045.
- L-3-Aminoisobutanoate <=> (S)-Methylmalonate semialdehyde. L-3-Aminoisobutanoate + 2-Oxoglutarate <=> (S)-Methylmalonate semialdehyde + L-Glutamate (R04188, EC 2.6.1.22). Catalysed by 4-aminobutyrate aminotransferase / (S)-3-amino-2-methylpropionate transaminase: L203_102089 (91086301).
